# Sulfur metabolism - Thermoanaerobacter wiegelii
KEGG pathway twi00920
Organism: Thermoanaerobacter wiegelii (Prokaryotes > Bacteria > Clostridia > Thermoanaerobacter)
Derived from the reference map by orthology, which does not show that the pathway is active here.
Class: Metabolism > Energy metabolism

Sulfur is an essential element for life and the metabolism of organic sulfur compounds plays an important role in the global sulfur cycle. Sulfur occurs in various oxidation states ranging from +6 in sulfate to -2 in sulfide (H2S). Sulfate reduction can occur in both an energy consuming assimilatory pathway and an energy producing dissimilatory pathway. The assimilatory pathway, which is found in a wide range of organisms, produces reduced sulfur compounds for the biosynthesis of S-containing amino acids and does not lead to direct excretion of sulfide. In the dissimilatory pathway, which is restricted to obligatory anaerobic bacterial and archaeal lineages, sulfate (or sulfur) is the terminal electron acceptor of the respiratory chain producing large quantities of inorganic sulfide. Both pathways start from the activation of sulfate by reaction with ATP to form adenylyl sulfate (APS). In the assimilatory pathway APS is converted to 3'-phosphoadenylyl sulfate (PAPS) and then reduced to sulfite, and sulfite is further reduced to sulfide by the assimilatory sulfite reductase. In the dissimilatory pathway APS is directly reduced to sulfite, and sulfite is further reduced to sulfide by the dissimilatory sulfite reductase. The capacity for oxidation of sulfur is quite widespread among bacteria and archaea, comprising phototrophs and chemolithoautotrophs. The SOX (sulfur-oxidation) system is a well-known sulfur oxidation pathway and is found in both photosynthetic and non-photosynthetic sulfur-oxidizing bacteria. Green sulfur bacteria and purple sulfur bacteria carry out anoxygenic photosynthesis with reduced sulfur compounds such as sulfide and elemental sulfur, as well as thiosulfate (in some species with the SOX system), as the electron donor for photoautotrophic growth. In some chemolithoautotrophic sulfur oxidizers (such as Thiobacillus denitrificans), it has been suggested that dissimilatory sulfur reduction enzymes operate in the reverse direction, forming a sulfur oxidation pathway from sulfite to APS and then to sulfate.

## Reactions
3'-Phosphoadenylyl sulfate => Adenylyl sulfate. 3'-Phosphoadenylyl sulfate + H2O <=> Adenylyl sulfate + Orthophosphate (R00508, EC 3.1.3.7). Catalysed by bifunctional oligoribonuclease and PAP phosphatase NrnA: Thewi_1347.

## Other genes on the map
Thewi_0419: sulfite reductase, subunit
Thewi_0420: sulfite reductase, subunit
Thewi_0421: sulfite reductase, subunit

## Modules complete in this genome
Cysteine biosynthesis, serine => cysteine (M00021)
